Organism: Brevibacillus fluminis. Proteins placed by automatic annotation (unreviewed entries).

Sub-pathway: L-threonine from L-aspartate
Step 1 of 5: aspartate kinase (EC 2.7.2.4). Genes: EDM56_23790 (A0A3M8D3S1), EDM56_14650 (A0A3M8DH79), EDM56_07655 (A0A3M8DQH8), dapG (EDM56_03465, A0A3M8DUS9)
  L-aspartate + ATP = 4-phospho-L-aspartate + ADP [RHEA:23776]
Step 2 of 5: aspartate-semialdehyde dehydrogenase (EC 1.2.1.11). Genes: asd (EDM56_03470, A0A3M8DUF6)
  L-aspartate 4-semialdehyde + phosphate + NADP(+) = 4-phospho-L-aspartate + NADPH + H(+) [RHEA:24284]
Step 3 of 5: homoserine dehydrogenase (EC 1.1.1.3). Genes: EDM56_20850 (A0A3M8D8W2), EDM56_14395 (A0A3M8DFQ5), EDM56_13305 (A0A3M8DK12), EDM56_08790 (A0A3M8DSW9)
  L-homoserine + NADP(+) = L-aspartate 4-semialdehyde + NADPH + H(+) [RHEA:15761]
Step 4 of 5: homoserine kinase (EC 2.7.1.39). Genes: thrB (EDM56_08800, A0A3M8DRG3)
  L-homoserine + ATP = O-phospho-L-homoserine + ADP + H(+) [RHEA:13985]
Step 5 of 5: threonine synthase (EC 4.2.3.1). Genes: EDM56_08795 (A0A3M8DR34), thrC (EDM56_03445, A0A3M8DWC9)
  O-phospho-L-homoserine + H2O = L-threonine + phosphate [RHEA:10840]

Pathway: L-threonine biosynthesis (amino-acid biosynthesis) in Brevibacillus fluminis.
